One subsystem of Gut microbiome atlas model msp_0466, a genome-scale metabolic model of unclassified Sutterella (metagenomic species pangenome msp_0466): 9 reactions.
The model file names no subsystems; reactions are grouped by the subsystem or pathway that their identifiers have in BiGG, VMH, KEGG or MetaCyc, so a group may be only a fragment of its pathway.

reaction | equation | compartment | EC | gene rule | PMID
N-Formylanthranilate amidohydrolase | H2O + Formylanthranilate <-> Formate + H+ + Anthranilate | cytosol | 3.5.1.9 | - | -
N-Formyl-L-kynurenine amidohydrolase | H2O + N-Formylkynurenine <-> Formate + H+ + L-Kynurenine | cytosol | 3.5.1.9 | - | -
Aryl-formylamine amidohydrolase | H2O + 5-Hydroxy-N-formylkynurenine <-> Formate + H+ + 5-Hydroxykynurenine | cytosol | 3.5.1.9 | - | -
Indole-3-acetaldehyde:NAD+ oxidoreductase | H2O + NAD + Indoleacetaldehyde -> NADH + 2 H+ + Indoleacetate | cytosol | 1.2.1.3 | - | -
3-Indoleacetonitrile aminohydrolase | 2 H2O + 3-Indoleacetonitrile <-> NH3 + Indoleacetate | cytosol | 3.5.5.1 | - | -
S-Adenosyl-L-homocysteine:N-acetylserotonin O-methyltransferase | S-Adenosyl-L-methionine + N-Acetylserotonin -> S-Adenosyl-homocysteine + H+ + Melatonin | cytosol | 2.1.1.4 | - | -
5-Hydroxyindoleacetaldehyde:NAD+ oxidoreductase | H2O + NAD + 5-Hydroxyindoleacetaldehyde -> NADH + 2 H+ + 5-Hydroxyindoleacetate | cytosol | 1.2.1.3 | - | -
S-Adenosyl-L-methionine:N-acetylserotonin O-methyltransferase | S-Adenosyl-L-methionine + 5-Hydroxyindoleacetate -> S-Adenosyl-homocysteine + H+ + 5-Methoxyindoleacetate | cytosol | 2.1.1.4 | - | -
Hydorogen-peroxide:hydrogen-peroxide oxidoreductase | 4 O2 + 2 3-Hydroxyanthranilate -> 2 H2O2 + 2 O2- + Cinnavalininate | cytosol | 1.11.1.6 | - | -

Subsystem: Tryptophan metabolism